# Multi-process regulation > circadian clock system > morning element regulation

Organism: Oryza alta
Source: MapMan bin assignment (PLAZA 5.0)

Multi-process regulation > circadian clock system > morning element regulation > activation factor (TCP20) (2):
GWHGAZTO059031, GWHGAZTO006709

Multi-process regulation > circadian clock system > morning element regulation > repression factor (CHE) (2):
- GWHGAZTO021547
- GWHGAZTO073170

Multi-process regulation > circadian clock system > morning element regulation > repression factor (TZP) (2):
- GWHGAZTO005316
- GWHGAZTO057667

Identifier: 27.1.5
Parent bin: Multi-process regulation > circadian clock system
Child terms with annotated genes: Multi-process regulation > circadian clock system > morning element regulation > activation factor (TCP20) (2); Multi-process regulation > circadian clock system > morning element regulation > repression factor (CHE) (2); Multi-process regulation > circadian clock system > morning element regulation > repression factor (TZP) (2)
